Asparagine biosynthesis in Methanomethylovorans hollandica DSM 15978

Genome GCF_000328665.1 (Euryarchaeota); 1 of 2 orthologous groups present.

- AsnB, Asparagine synthetase B (glutamine-hydrolyzing) (COG0367; EC 6.3.5.4): METHO_RS05045 (WP_015324450.1, 726 aa)
  L-aspartate + L-glutamine + ATP + H2O = L-asparagine + L-glutamate + AMP + diphosphate + H(+)
Not found in this genome: AsnA (COG2502)
